# Phenylalanine metabolism - Limosilactobacillus reuteri SD2112
KEGG pathway lru00360
Organism: Limosilactobacillus reuteri SD2112 (Prokaryotes > Bacteria > Bacilli > Limosilactobacillus)
Genes are placed on KEGG's reference pathway by orthology. The organism may not use every step.
Class: Metabolism > Amino acid metabolism

Reactions:
- 2-Hydroxy-2,4-pentadienoate => 4-Hydroxy-2-oxopentanoate. 2-Hydroxy-2,4-pentadienoate + H2O <=> 4-Hydroxy-2-oxopentanoate (R02601, EC 4.2.1.80). Catalysed by 2-keto-4-pentenoate hydratase: HMPREF0538_21115.
- (3S)-3-Hydroxyadipyl-CoA => 3-Oxoadipyl-CoA. (3S)-3-Hydroxyadipyl-CoA + NAD+ <=> 3-Oxoadipyl-CoA + NADH + H+ (R06941, EC 1.1.1.157). Catalysed by 3-hydroxybutyryl-CoA dehydrogenase: HMPREF0538_21246.
